One subsystem of AGORA 1.03 Melainabacterium MEL.A1, a genome-scale metabolic model of Melainabacterium MEL.A1: 3 reactions and 3 genes.

1. arabinose-5-phosphate isomerase, EC 5.3.1.13
   D-ribulose 5-phosphate(2-) ⇌ D-Arabinose 5-phosphate  (cytosol)
   Genes: 6666666.50238.peg.1682

2. 2-dehydro-3-deoxygluconokinase, EC 2.7.1.178, 2.7.1.45
   2-Dehydro-3-deoxy-D-gluconate + ATP → 2-Dehydro-3-deoxy-D-gluconate 6-phosphate + ADP + proton  (cytosol)
   Genes: 6666666.50238.peg.326

3. UDPglucoseNAD+ oxidoreductase
   Water + 2 Nicotinamide adenine dinucleotide + UDPglucose ⇌ 3 proton + 2 Nicotinamide adenine dinucleotide - reduced + UDP-D-glucuronate  (cytosol)
   Genes: 6666666.50238.peg.411

Subsystem: Pentose and glucuronate interconversions